Chromatin organisation > DNA methylation > RNA-directed DNA methylation (RdDM) pathway > regulatory protein (IDN/IDP)
Setaria italica, MapMan bin assignment (PLAZA 5.0)

Identifier: 12.5.1.4
Parent bin: Chromatin organisation > DNA methylation > RNA-directed DNA methylation (RdDM) pathway

Genes assigned to this bin (9):
Seita.5G102300, Seita.7G266100, Seita.5G237600, Seita.5G237500, Seita.5G457900, Seita.9G176100, Seita.6G059700, Seita.5G458000, Seita.5G086200
